One subsystem of EMBL GEMs Hespellia stercorisuis DSM 15480, a genome-scale metabolic model of Hespellia stercorisuis DSM 15480: 35 reactions and 1 gene.
The model file names no subsystems; reactions are grouped by the subsystem or pathway that their identifiers have in BiGG, VMH, KEGG or MetaCyc, so a group may be only a fragment of its pathway.

reaction | equation | compartment | EC | gene rule | PMID
3 hydroxyphenylacetic acid transport via diffusion extracellular to periplasm | 3 Hydroxyphenylacetic acid [extracellular space] <-> 3 Hydroxyphenylacetic acid [periplasm] | several | - | WP_073107835.1 | -
LalaDgluMdapDala (pentapeptide) transport via diffusion (extracellular to periplasm) | L-alanine-D-glutamate-meso-2,6-diaminoheptanedioate-D-alanine [extracellular space] <-> L-alanine-D-glutamate-meso-2,6-diaminoheptanedioate-D-alanine [periplasm] | several | - | - | -
Adenine transport via diffusion (extracellular to periplasm) | Adenine [extracellular space] <-> Adenine [periplasm] | several | - | - | -
L-alanine transport via diffusion (extracellular to periplasm) | L-Alanine [extracellular space] <-> L-Alanine [periplasm] | several | - | - | -
GlcNAc-anhMurNAc transport via diffusion (extracellular to periplasm) | N-Acetyl-D-glucosamine(anhydrous)N-Acetylmuramic acid [extracellular space] <-> N-Acetyl-D-glucosamine(anhydrous)N-Acetylmuramic acid [periplasm] | several | - | - | -
L-arginine transport via diffusion (extracellular to periplasm) | L-Arginine [extracellular space] <-> L-Arginine [periplasm] | several | - | - | -
L-aspartate transport via diffusion (extracellular to periplasm) | L-Aspartate [extracellular space] <-> L-Aspartate [periplasm] | several | - | - | -
Cadmium (Cd+2) transport via diffusion (extracellular to periplasm) | Cadmium [extracellular space] <-> Cadmium [periplasm] | several | - | - | -
Chitobiose transport via diffusion (extracellular to periplasm) | N,N'-diacetylchitobiose [extracellular space] <-> N,N'-diacetylchitobiose [periplasm] | several | - | - | -
Chloride (Cl-1) transport via diffusion (extracellular to periplasm) | Chloride [extracellular space] <-> Chloride [periplasm] | several | - | - | -
Cobalt (Co+2) transport via diffusion (extracellular to periplasm) | Co2+ [extracellular space] <-> Co2+ [periplasm] | several | - | - | -
D-Alanine transport via diffusion (extracellular to periplasm) | D-Alanine [extracellular space] <-> D-Alanine [periplasm] | several | - | - | -
D-arabinose transport via diffusion (extracellular to periplasm) | D Arabinose [extracellular space] <-> D Arabinose [periplasm] | several | - | WP_073107835.1 | -
2-dehydro-3-deoxy-D-gluconate transport via diffusion (extracellular to periplasm) | 2-Dehydro-3-deoxy-D-gluconate [extracellular space] <-> 2-Dehydro-3-deoxy-D-gluconate [periplasm] | several | - | - | -
Iron (III) transport via diffusion (extracellular to periplasm) | Fe3+ [extracellular space] <-> Fe3+ [periplasm] | several | - | - | -
Glycerophosphserine transport via diffusion (extracellular to periplasm) | Glycerophosphoserine [extracellular space] <-> Glycerophosphoserine [periplasm] | several | - | - | -
Glycine transport via diffusion (extracellular to periplasm) | Glycine [extracellular space] <-> Glycine [periplasm] | several | - | - | -
H2O transport via diffusion (extracellular to periplasm) | H2O [extracellular space] <-> H2O [periplasm] | several | - | none (spontaneous) | -
Hypoxanthine transport via diffusion (extracellular to periplasm) | Hypoxanthine [extracellular space] <-> Hypoxanthine [periplasm] | several | - | - | -
Potassium transport via diffusion (extracellular to periplasm) | Potassium [extracellular space] <-> Potassium [periplasm] | several | - | - | -
L-alanyl-L-glutamate transport via diffusion (extracellular to periplasm) | L-alanine-L-glutamate [extracellular space] <-> L-alanine-L-glutamate [periplasm] | several | - | - | -
Lipoate transport via diffusion (extracellular to periplasm) | Lipoate [extracellular space] <-> Lipoate [periplasm] | several | - | - | -
L-lysine transport via diffusion (extracellular to periplasm) | L-Lysine [extracellular space] <-> L-Lysine [periplasm] | several | - | - | -
Manganese (Mn+2) transport via diffusion (extracellular to periplasm) | Mn2+ [extracellular space] <-> Mn2+ [periplasm] | several | - | - | -
Ammonia transport via diffusion (extracellular to periplasm) | Ammonium [extracellular space] <-> Ammonium [periplasm] | several | - | none (spontaneous) | -
Phosphate transport via diffusion (extracellular to periplasm) | Phosphate [extracellular space] <-> Phosphate [periplasm] | several | - | - | -
Propionate transport via diffusion | Propionate (n-C3:0) [extracellular space] <-> Propionate (n-C3:0) [periplasm] | several | - | - | -
Putrescine transport via diffusion (extracellular to periplasm) | Putrescine [extracellular space] <-> Putrescine [periplasm] | several | - | - | -
Pyruvate transport via diffusion (extracellular to periplasm) | Pyruvate [extracellular space] <-> Pyruvate [periplasm] | several | - | - | -
Raffinose transport transport via diffusion extracellular to periplasm | Raffinose [extracellular space] <-> Raffinose [periplasm] | several | - | WP_073107835.1 | -
Ribose transport via diffusion (extracellular to periplasm) | D-Ribose [extracellular space] <-> D-Ribose [periplasm] | several | - | - | -
Sulfate transport via diffusion (extracellular to periplasm) | Sulfate [extracellular space] <-> Sulfate [periplasm] | several | - | - | -
Sucrose transport transport via diffusion (extracellular to periplasm) | Sucrose [extracellular space] <-> Sucrose [periplasm] | several | - | - | -
Sucrose transport via permease | Sucrose [periplasm] -> Sucrose [cytosol] | several | - | - | -
Zinc (Zn+2) transport via diffusion (extracellular to periplasm) | Zinc [extracellular space] <-> Zinc [periplasm] | several | - | - | -

Subsystem: Transport, Outer Membrane Porin